Organism: Acanthisitta chloris. Proteins placed by automatic annotation (unreviewed entries).

Sub-pathway: alpha-D-mannose 1-phosphate from D-fructose 6-phosphate
Step 1 of 2: mannose-6-phosphate isomerase (EC 5.3.1.8). Genes: N310_06711 (A0A091N9T9)
  D-mannose 6-phosphate = D-fructose 6-phosphate [RHEA:12356]
Step 2 of 2: phosphomannomutase (EC 5.4.2.8). Genes: N310_04695 (A0A091MWD0)
  alpha-D-mannose 1-phosphate = D-mannose 6-phosphate [RHEA:11140]

Pathway: GDP-alpha-D-mannose biosynthesis (nucleotide-sugar biosynthesis) in Acanthisitta chloris.
